Glycerol fermentation in Coniochaeta ligniaria NRRL 30616

Class: Polyol metabolism. Proteins placed by automatic annotation (unreviewed entries).

Sub-pathway: glycerone phosphate from glycerol (oxidative route)
Step 2 of 2: glycerone kinase (EC 2.7.1.29); triokinase (EC 2.7.1.28). Genes: CONLIGDRAFT_333136 (A0A1J7JJW5)
  dihydroxyacetone + ATP = dihydroxyacetone phosphate + ADP + H(+) [RHEA:15773]
  D-glyceraldehyde + ATP = D-glyceraldehyde 3-phosphate + ADP + H(+) [RHEA:13941]
